Organism: Paraburkholderia fungorum. Proteins placed by automatic annotation (unreviewed entries).

Member: thymidylate synthase (EC 2.1.1.45). Genes: thyA (SAMN05443245_2605, A0A1H1DDY7)
  dUMP + (6R)-5,10-methylene-5,6,7,8-tetrahydrofolate = 7,8-dihydrofolate + dTMP [RHEA:12104]

Pathway: dTTP biosynthesis (pyrimidine metabolism) in Paraburkholderia fungorum.
